Secondary metabolism > phenolics > flavonoid biosynthesis > dihydroflavonols > flavanone 3-hydroxylase
Miscanthus sinensis, MapMan bin assignment (PLAZA 5.0)

Identifier: 9.2.2.5.3
Parent bin: Secondary metabolism > phenolics > flavonoid biosynthesis > dihydroflavonols

Genes assigned to this bin (5):
Misin11G260800, Misin07G310400, Misin12G261600, Misin11G260900, Misin11G261200
